AGORA2 Streptococcus macedonicus ACA DC 198: Methionine and cysteine metabolism
Organism: Streptococcus macedonicus ACA DC 198
22 reactions and 16 genes.

- O-Acetyl-L-homoserine + Reduced thioredoxin + thiosulfate(2-) <=> Acetate + proton + L-homocysteine + Sulfite + Oxidized thioredoxin in the cytosol. O-Acetyl-L-homoserine acetate-lyase (EC 2.5.1.49), encoded by SMA_RS05450.
- O-Acetyl-L-serine + Reduced thioredoxin + thiosulfate(2-) <=> Acetate + L-cysteine + proton + Sulfite + Oxidized thioredoxin in the cytosol. cysteine synthase (Thiosulfate) (EC 2.5.1.47), encoded by SMA_RS02535.
- L-cysteine + Water => Hydrogen sulfide + Ammonium + Pyruvate in the cytosol. Cysteine Desulfhydrase (EC 4.4.1.1), encoded by SMA_RS03855.
- O-Acetyl-L-homoserine + Hydrogen sulfide => Acetate + proton + L-homocysteine in the cytosol. O-acetylhomoserine (thiol)-lyase (EC 2.5.1.49), encoded by SMA_RS05450.
- S-Adenosyl-L-methionine + L-homocysteine => S-Adenosyl-L-homocysteine + proton + L-methionine in the cytosol. homocysteine S-methyltransferase (EC 2.1.1.10), encoded by SMA_RS05800.
- 5 Methyltetrahydropteroyltri L glutamate + S-Adenosyl-L-homocysteine + proton <=> S-Adenosyl-L-methionine + Tetrahydropteroyltri L glutamate in the cytosol. Methyltransferase (EC 2.1.1.-), encoded by SMA_RS03835 or SMA_RS06110.
- S-Adenosyl-L-homocysteine + Water <=> Adenine + S-Ribosyl-L-homocysteine in the cytosol. S-adenosylhomocysteine nucleosidase reversible (EC 3.2.2.9), encoded by SMA_RS07900 and SMA_RS07900.
- S-Ribosyl-L-homocysteine => 4,5-dihydroxy-2,3-pentanedione + L-homocysteine in the cytosol. S-ribosylhomocysteine cleavage enzyme (EC 4.4.1.21), encoded by SMA_RS02465.
- L-homocysteine + S-Methyl-L-methionine => proton + 2 L-methionine in the cytosol. Homocysteine Methyltransferase (EC 2.1.1.10), encoded by SMA_RS05800.
- ATP + Water + L-methionine => S-Adenosyl-L-methionine + hydrogenphosphate + Diphosphate in the cytosol. Methionine Adenosyltransferase (EC 2.5.1.6), encoded by SMA_RS03680.
- L-Methionine Sulfoxide + Reduced thioredoxin <=> Water + L-methionine + Oxidized thioredoxin in the cytosol. L-methionine-S-oxide reductase, reversible (EC 1.8.4.13, 1.8.4.14), encoded by SMA_RS07850.
- 5 Methyltetrahydropteroyltri L glutamate + L-homocysteine => L-methionine + Tetrahydropteroyltri L glutamate in the cytosol. 5 methyltetrahydropteroyltriglutamate homocysteine S methyltransferase (EC 2.1.1.14), encoded by SMA_RS06110 or SMA_RS03835.
- O-Acetyl-L-serine + Hydrogen sulfide => Acetate + L-cysteine + proton in the cytosol. cysteine synthase (EC 2.5.1.47), encoded by SMA_RS02535.
- O-Acetyl-L-homoserine + L-cysteine => Acetate + L-cystathionine + proton in the cytosol. O-Acetyl-L-homoserine succinate-lyase (adding cysteine) (EC 2.5.1.48), encoded by SMA_RS08135.
- L-cystathionine + Water => L-homocysteine + Ammonium + Pyruvate in the cytosol. cystathionine b-lyase (EC 4.4.1.8), encoded by SMA_RS03855.
- L-cysteine + O-Succinyl-L-homoserine <=> L-cystathionine + proton + Succinate in the cytosol. O-succinylhomoserine lyase reversible (EC 4.2.99.9), encoded by SMA_RS08135.
- Hydrogen sulfide + O-Succinyl-L-homoserine => proton + L-homocysteine + Succinate in the cytosol. O-succinylhomoserine lyase (H2S), irreversible (EC 4.2.99.9), encoded by SMA_RS05450.
- L-homoserine + Succinyl-CoA => Coenzyme A + O-Succinyl-L-homoserine in the cytosol. homoserine O-succinyltransferase (EC 2.3.1.46), encoded by SMA_RS03905.
- Water + O-Succinyl-L-homoserine => 2-Oxobutanoate + proton + Ammonium + Succinate in the cytosol. O-succinylhomoserine lyase (elimination), encoded by SMA_RS08135.
- Acetyl-CoA + L-serine => O-Acetyl-L-serine + Coenzyme A in the cytosol. Serine acetyltransferase (EC 2.3.1.30), encoded by SMA_RS01425.
- 2-keto-4-methylthiobutyrate + L-glutamate => 2-Oxoglutarate + L-methionine in the cytosol. 2-keto-4-methylthiobutyrate transamination (EC 2.6.1.5, 2.6.1.57), encoded by SMA_RS03395.
- L-serine => Ammonium + Pyruvate in the cytosol. L-Serine Ammonia-Lyase Ec:4.3.1.17, encoded by SMA_RS10365 and SMA_RS10370.

Genes: SMA_RS03835, SMA_RS06110, SMA_RS07900, SMA_RS05450, SMA_RS03855, SMA_RS02535, SMA_RS05800, SMA_RS03905, SMA_RS03680, SMA_RS08135, SMA_RS07850, SMA_RS02465, SMA_RS01425, SMA_RS03395, SMA_RS10365, SMA_RS10370